Riboflavin biosynthesis in Methanobacterium subterraneum

Class: Cofactor biosynthesis. Proteins placed by automatic annotation (unreviewed entries).

Sub-pathway: 2-hydroxy-3-oxobutyl phosphate from D-ribulose 5-phosphate
Step 1 of 1: 3,4-dihydroxy-2-butanone-4-phosphate synthase (EC 4.1.99.12). Genes: BK009_09885 (A0A2H4VS85)
  D-ribulose 5-phosphate = (2S)-2-hydroxy-3-oxobutyl phosphate + formate + H(+) [RHEA:18457]

Sub-pathway: riboflavin from 2-hydroxy-3-oxobutyl phosphate and 5-amino-6-(D-ribitylamino)uracil
Step 1 of 2: 6,7-dimethyl-8-ribityllumazine synthase (EC 2.5.1.78). Genes: ribH (BK009_09010, A0A2H4VB90)
  (2S)-2-hydroxy-3-oxobutyl phosphate + 5-amino-6-(D-ribitylamino)uracil = 6,7-dimethyl-8-(1-D-ribityl)lumazine + phosphate + 2 H2O + H(+) [RHEA:26152]
Step 2 of 2: riboflavin synthase (EC 2.5.1.9). Genes: BK009_00620 (A0A2H4VMI3)
  2 6,7-dimethyl-8-(1-D-ribityl)lumazine + H(+) = 5-amino-6-(D-ribitylamino)uracil + riboflavin [RHEA:20772]

Not placed at a step:
Member: 2,5-diamino-6-(ribosylamino)-4(3H)-pyrimidinone 5'-phosphate reductase (EC 1.1.1.302). Genes: BK009_01155 (A0A2H4VTI3)
  2,5-diamino-6-(1-D-ribitylamino)pyrimidin-4(3H)-one 5'-phosphate + NAD(+) = 2,5-diamino-6-(1-D-ribosylamino)pyrimidin-4(3H)-one 5'-phosphate + NADH + H(+) [RHEA:27274]
  2,5-diamino-6-(1-D-ribitylamino)pyrimidin-4(3H)-one 5'-phosphate + NADP(+) = 2,5-diamino-6-(1-D-ribosylamino)pyrimidin-4(3H)-one 5'-phosphate + NADPH + H(+) [RHEA:27278]
Member: 2-amino-5-formylamino-6-ribosylaminopyrimidin-4(3H)-one 5'-monophosphate deformylase (EC 3.5.1.102). Genes: arfB (BK009_11770, A0A2H4VT76)
  2-amino-5-formylamino-6-(5-phospho-D-ribosylamino)pyrimidin-4(3H)-one + H2O = 2,5-diamino-6-(1-D-ribosylamino)pyrimidin-4(3H)-one 5'-phosphate + formate + H(+) [RHEA:27282]
